A KEGG organism pathway
Organism: Arsenophonus nasoniae (Prokaryotes > Bacteria > Enterobacteria > Arsenophonus)
Projected from a reference pathway through KEGG orthologs, so not all of it need apply to this organism.

## Genes
- mfd (ArsFIN_24630): Transcription-repair-coupling factor [K03723; EC 5.6.2.4]
- uvrA (ArsFIN_37960): UvrABC system protein [K03701]
- uvrB (ArsFIN_15610): UvrABC system protein [K03702]
- uvrC (ArsFIN_24230): UvrABC system protein [K03703]

This pathway is Nucleotide excision repair - Arsenophonus nasoniae.
KEGG pathway ans03420
Class: Genetic Information Processing > Replication and repair

Nucleotide excision repair (NER) is a mechanism to recognize and repair bulky DNA damage caused by compounds, environmental carcinogens, and exposure to UV-light. In humans hereditary defects in the NER pathway are linked to at least three diseases: xeroderma pigmentosum (XP), Cockayne syndrome (CS), and trichothiodystrophy (TTD). The repair of damaged DNA involves at least 30 polypeptides within two different sub-pathways of NER known as transcription-coupled repair (TCR-NER) and global genome repair (GGR-NER). TCR refers to the expedited repair of lesions located in the actively transcribed strand of genes by RNA polymerase II (RNAP II). In GGR-NER the first step of damage recognition involves XPC-hHR23B complex together with XPE complex (in prokaryotes, uvrAB complex). The following steps of GGR-NER and TCR-NER are similar.
